AGORA2 Morganella morganii FDAARGOS 63: Citric acid cycle
Organism: Morganella morganii FDAARGOS 63
17 reactions and 20 genes.
Reactions are grouped by the subsystem they have in other AGORA2 strains.

1. aconitase (half-reaction A, Citrate hydro-lyase) (ACONTa), EC 4.2.1.3
   Citrate ⇌ cis-Aconitate + H2O  (cytoplasm)
   Genes: Morganella_morganii_FDAARGOS_63__.RAST.CDS.3836 or (Morganella_morganii_FDAARGOS_63__.RAST.CDS.3126 and unknown gene)
   MetaNetX MNXR443

2. aconitase (half-reaction B, Isocitrate hydro-lyase) (ACONTb), EC 4.2.1.3
   cis-Aconitate + H2O ⇌ Isocitrate  (cytoplasm)
   Genes: Morganella_morganii_FDAARGOS_63__.RAST.CDS.3836 or (Morganella_morganii_FDAARGOS_63__.RAST.CDS.3126 and unknown gene)
   MetaNetX MNXR30609

3. Oxaloacetate synthase, reversible (OAASr), EC 2.3.3.1, 2.3.3.3, 4.1.3.7
   Citrate + CoA + H+ ⇌ Acetyl-CoA + H2O + Oxaloacetate  (cytoplasm)
   Genes: Morganella_morganii_FDAARGOS_63__.RAST.CDS.2116
   MetaNetX MNXR1298

4. Malate Dehydrogenase (MDH), EC 1.1.1.299, 1.1.1.37
   L-malate + NAD+ ⇌ H+ + NADH + Oxaloacetate  (cytoplasm)
   Genes: Morganella_morganii_FDAARGOS_63__.RAST.CDS.736
   Rhea 21435; KEGG R00342; MetaNetX MNXR101439

5. phosphoenolpyruvate carboxykinase (PPCK), EC 4.1.1.49
   ATP + Oxaloacetate → ADP + CO2 + Phosphoenolpyruvate  (cytoplasm)
   Genes: Morganella_morganii_FDAARGOS_63__.RAST.CDS.973

6. succinate dehyrdogenase (SUCD4), EC 1.3.99.1
   FADH2 + Ubiquinone-8 ⇌ FAD + Ubiquinol-8  (cytoplasm)
   Genes: ((Morganella_morganii_FDAARGOS_63__.RAST.CDS.406 or Morganella_morganii_FDAARGOS_63__.RAST.CDS.2119) and (Morganella_morganii_FDAARGOS_63__.RAST.CDS.2120 or Morganella_morganii_FDAARGOS_63__.RAST.CDS.407)) or Morganella_morganii_FDAARGOS_63__.RAST.CDS.2117 or Morganella_morganii_FDAARGOS_63__.RAST.CDS.2118
   MetaNetX MNXR84240

7. 3-Carboxy-1-hydroxypropyl-ThPP:lipoamide (3CARLPDH), EC 1.2.4.2
   3-Carboxy-1-hydroxypropyl-ThPP + lipoamide ⇌ S-Succinyldihydrolipoamide + Thiamine diphosphate  (cytoplasm)
   Genes: Morganella_morganii_FDAARGOS_63__.RAST.CDS.2121
   MetaNetX MNXR79613

8. 2-oxoglutarate dehydrogenase (r0163c), EC 1.2.4.2
   2-Oxoglutarate + H+ + Thiamine diphosphate → 3-Carboxy-1-hydroxypropyl-ThPP + CO2  (cytoplasm)
   Genes: Morganella_morganii_FDAARGOS_63__.RAST.CDS.2121
   MetaNetX MNXR70375

9. fumarate reductase (FRD2), EC 1.3.99.1
   Fumarate + Menaquinol 8 → Menaquinone 8 + Succinate  (cytoplasm)
   Genes: Morganella_morganii_FDAARGOS_63__.RAST.CDS.406 or Morganella_morganii_FDAARGOS_63__.RAST.CDS.2119 or (Morganella_morganii_FDAARGOS_63__.RAST.CDS.2118 and Morganella_morganii_FDAARGOS_63__.RAST.CDS.408 and unknown genes and Morganella_morganii_FDAARGOS_63__.RAST.CDS.409 and Morganella_morganii_FDAARGOS_63__.RAST.CDS.2117) or ((Morganella_morganii_FDAARGOS_63__.RAST.CDS.2120 or Morganella_morganii_FDAARGOS_63__.RAST.CDS.407) and (Morganella_morganii_FDAARGOS_63__.RAST.CDS.2119 or Morganella_morganii_FDAARGOS_63__.RAST.CDS.406))
   MetaNetX MNXR26704

10. succinate dehydrogenase (SUCD1), EC 1.3.5.2
   FAD + Succinate ⇌ FADH2 + Fumarate  (cytoplasm)
   Genes: Morganella_morganii_FDAARGOS_63__.RAST.CDS.2117 or Morganella_morganii_FDAARGOS_63__.RAST.CDS.2118 or ((Morganella_morganii_FDAARGOS_63__.RAST.CDS.2120 or Morganella_morganii_FDAARGOS_63__.RAST.CDS.407) and (Morganella_morganii_FDAARGOS_63__.RAST.CDS.2119 or Morganella_morganii_FDAARGOS_63__.RAST.CDS.406) and unknown gene) or Morganella_morganii_FDAARGOS_63__.RAST.CDS.409 or Morganella_morganii_FDAARGOS_63__.RAST.CDS.408
   MetaNetX MNXR82874

11. fumarate reductase (FRD3), EC 1.3.99.1
   2-Demethylmenaquinol 8 + Fumarate → 2-Demethylmenaquinone 8 + Succinate  (cytoplasm)
   Genes: Morganella_morganii_FDAARGOS_63__.RAST.CDS.2119 or Morganella_morganii_FDAARGOS_63__.RAST.CDS.406 or (Morganella_morganii_FDAARGOS_63__.RAST.CDS.409 and Morganella_morganii_FDAARGOS_63__.RAST.CDS.2117 and Morganella_morganii_FDAARGOS_63__.RAST.CDS.408 and Morganella_morganii_FDAARGOS_63__.RAST.CDS.2118 and unknown genes or ((Morganella_morganii_FDAARGOS_63__.RAST.CDS.2119 or Morganella_morganii_FDAARGOS_63__.RAST.CDS.406) and (Morganella_morganii_FDAARGOS_63__.RAST.CDS.2120 or Morganella_morganii_FDAARGOS_63__.RAST.CDS.407))
   MetaNetX MNXR69006

12. succinate dehydrogenase (irreversible) (SUCDi), EC 1.3.5.2
   Ubiquinone-8 + Succinate → Fumarate + Ubiquinol-8  (cytoplasm)
   Genes: Morganella_morganii_FDAARGOS_63__.RAST.CDS.2119 or Morganella_morganii_FDAARGOS_63__.RAST.CDS.406 or (Morganella_morganii_FDAARGOS_63__.RAST.CDS.2117 and Morganella_morganii_FDAARGOS_63__.RAST.CDS.409 and unknown genes and Morganella_morganii_FDAARGOS_63__.RAST.CDS.2118 and Morganella_morganii_FDAARGOS_63__.RAST.CDS.408) or ((Morganella_morganii_FDAARGOS_63__.RAST.CDS.2120 or Morganella_morganii_FDAARGOS_63__.RAST.CDS.407) and (Morganella_morganii_FDAARGOS_63__.RAST.CDS.406 or Morganella_morganii_FDAARGOS_63__.RAST.CDS.2119))
   MetaNetX MNXR69008

13. fumarate reductase (FRD7), EC 1.3.99.1
   Fumarate + Ubiquinol-8 → Ubiquinone-8 + Succinate  (cytoplasm)

14. succinyl-CoA synthetase (ADP-forming) (SUCOAS), EC 6.2.1.5
   ATP + CoA + Succinate ⇌ ADP + phosphate + Succinyl-CoA  (cytoplasm)
   Genes: Morganella_morganii_FDAARGOS_63__.RAST.CDS.2124 and Morganella_morganii_FDAARGOS_63__.RAST.CDS.2123
   MetaNetX MNXR4958

15. succinyl-CoA:enzyme N6-(dihydrolipoyl)lysine S-succinyltransferase, irreversible (r0556ci)
   dihydrolipoamide + Succinyl-CoA → S-Succinyldihydrolipoamide + CoA  (cytoplasm)
   Genes: Morganella_morganii_FDAARGOS_63__.RAST.CDS.2122

16. Fumarase (FUM), EC 4.2.1.2
   Fumarate + H2O ⇌ L-malate  (cytoplasm)
   Genes: Morganella_morganii_FDAARGOS_63__.RAST.CDS.1701 or Morganella_morganii_FDAARGOS_63__.RAST.CDS.3102
   Rhea 12463; KEGG R01082; MetaNetX MNXR99705

17. malic enzyme (NAD) (ME1), EC 1.1.1.38
   L-malate + NAD+ → CO2 + NADH + Pyruvate  (cytoplasm)
   Genes: Morganella_morganii_FDAARGOS_63__.RAST.CDS.2206
   MetaNetX MNXR3470

Genes: Morganella_morganii_FDAARGOS_63__.RAST.CDS.2121, Morganella_morganii_FDAARGOS_63__.RAST.CDS.3836, Morganella_morganii_FDAARGOS_63__.RAST.CDS.3126, Morganella_morganii_FDAARGOS_63__.RAST.CDS.406, Morganella_morganii_FDAARGOS_63__.RAST.CDS.2119, Morganella_morganii_FDAARGOS_63__.RAST.CDS.2118, Morganella_morganii_FDAARGOS_63__.RAST.CDS.408, Morganella_morganii_FDAARGOS_63__.RAST.CDS.409, Morganella_morganii_FDAARGOS_63__.RAST.CDS.2117, Morganella_morganii_FDAARGOS_63__.RAST.CDS.2120, Morganella_morganii_FDAARGOS_63__.RAST.CDS.407, Morganella_morganii_FDAARGOS_63__.RAST.CDS.1701, Morganella_morganii_FDAARGOS_63__.RAST.CDS.3102, Morganella_morganii_FDAARGOS_63__.RAST.CDS.736, Morganella_morganii_FDAARGOS_63__.RAST.CDS.2206, Morganella_morganii_FDAARGOS_63__.RAST.CDS.2116, Morganella_morganii_FDAARGOS_63__.RAST.CDS.973, Morganella_morganii_FDAARGOS_63__.RAST.CDS.2124, Morganella_morganii_FDAARGOS_63__.RAST.CDS.2123, Morganella_morganii_FDAARGOS_63__.RAST.CDS.2122